EMBL GEMs Rhizobium favelukesii LPU83: Glycerolipid metabolism
Organism: Rhizobium favelukesii LPU83
3 reactions and 7 genes.
The model file names no subsystems; reactions are grouped by the subsystem or pathway that their identifiers have in BiGG, VMH, KEGG or MetaCyc, so a group may be only a fragment of its pathway.

1. Alcohol dehydrogenase  glycerol  NADP (ALCD19y), EC 1.1.1.72
   D-Glyceraldehyde + H+ + NADPH → Glycerol + NADP+  (cytosol)
   Genes: WP_024315930.1 or WP_024316683.1 or WP_024317015.1

2. Dihydroxyacetone kinase (DHAK), EC 2.7.1.29
   ATP + Dihydroxyacetone → ADP + Dihydroxyacetone phosphate + H+  (cytosol)
   Genes: WP_024314929.1 or WP_024315036.1

3. D-Glyceraldehyde dehydrogenase (GLYALDDr), EC 1.2.1.3
   D-Glyceraldehyde + H2O + NAD+ → (R)-Glycerate + 2 H+ + NADH  (cytosol)
   Genes: WP_024315222.1 or WP_024318191.1